# Protein homeostasis > autophagy > nucleation complexes > regulatory component VPS30/ATG6

Organism: Petunia axillaris
Source: MapMan bin assignment (PLAZA 5.0)

Genes assigned to this bin (1):
- Peaxi162Scf00403g00522

Identifier: 19.3.2.2
Parent bin: Protein homeostasis > autophagy > nucleation complexes
